Carbapenem biosynthesis - Halomonas aestuarii
KEGG pathway hsi00332
Organism: Halomonas aestuarii (Prokaryotes > Bacteria > other Gammaproteobacteria > Halomonas)
Derived from the reference map by orthology, which does not show that the pathway is active here.
Class: Metabolism > Biosynthesis of other secondary metabolites

Reactions:
L-Glutamate => L-Glutamyl 5-phosphate. ATP + L-Glutamate <=> ADP + L-Glutamyl 5-phosphate (R00239, EC 2.7.2.11). Catalysed by glutamate 5-kinase: BOX17_09360.
L-Glutamyl 5-phosphate => L-Glutamate 5-semialdehyde. L-Glutamate 5-semialdehyde + Orthophosphate + NADP+ <=> L-Glutamyl 5-phosphate + NADPH + H+ (R03313, EC 1.2.1.41). Catalysed by glutamate-5-semialdehyde dehydrogenase: BOX17_13835.
